L-arabinose degradation via L-arabinitol in Cladophialophora immunda

Class: Carbohydrate degradation. Proteins placed by automatic annotation (unreviewed entries).

Sub-pathway: D-xylulose 5-phosphate from L-arabinose (fungal route)
Step 4 of 5: D-xylulose reductase (EC 1.1.1.9). Genes: PV07_12180 (A0A0D2ABV7), PV07_01752 (A0A0D2CYQ9)
  xylitol + NAD(+) = D-xylulose + NADH + H(+) [RHEA:20433]
